Regulon: Phvul.008G270400 targets (part 3 of 4)
Species: Phaseolus vulgaris
Database: PlantRegMap
Method: promoter scan with the factor's binding motif, no further support

Genes with the motif in their promoter, continued:
Phvul.006G063600, Phvul.002G194500, Phvul.003G050000, Phvul.002G172900, Phvul.010G022100, Phvul.006G012200, Phvul.009G209900, Phvul.006G107000, Phvul.006G216300, Phvul.006G163700, Phvul.010G138200, Phvul.L007200, Phvul.008G079100, Phvul.005G172100, Phvul.003G118900, Phvul.011G093000, Phvul.003G242800, Phvul.008G271400, Phvul.003G106200, Phvul.009G138500, Phvul.002G197300, Phvul.007G052200, Phvul.010G076500, Phvul.008G171600, Phvul.002G129800,
Phvul.009G122300, Phvul.007G031300, Phvul.003G074600, Phvul.010G144000, Phvul.002G157600, Phvul.006G102600, Phvul.003G231000, Phvul.011G195800, Phvul.005G159700, Phvul.009G162000, Phvul.007G254600, Phvul.003G083900, Phvul.009G080600, Phvul.002G123700, Phvul.007G170500, Phvul.009G260100, Phvul.008G074700, Phvul.005G032500, Phvul.007G174200, Phvul.010G101200, Phvul.006G049600, Phvul.011G112500, Phvul.006G157800, Phvul.009G127000, Phvul.005G115900,
Phvul.010G030700, Phvul.010G162700, Phvul.006G075400, Phvul.009G237900, Phvul.001G222000, Phvul.009G232700, Phvul.007G270700, Phvul.003G198700, Phvul.010G154500, Phvul.004G138300, Phvul.009G069300, Phvul.011G206200, Phvul.005G044300, Phvul.002G001900, Phvul.004G118100, Phvul.007G223200, Phvul.007G027100, Phvul.001G114700, Phvul.001G242000, Phvul.008G267000, Phvul.009G235700, Phvul.010G054400, Phvul.010G015500, Phvul.009G016700, Phvul.003G182900,
Phvul.002G136700, Phvul.011G136300, Phvul.003G158300, Phvul.003G143700, Phvul.004G019800, Phvul.011G076000, Phvul.001G222500, Phvul.006G052200, Phvul.008G043700, Phvul.010G020500, Phvul.003G060000, Phvul.002G204000, Phvul.005G121600, Phvul.003G091200, Phvul.010G091400, Phvul.008G003400, Phvul.005G115000, Phvul.003G129400, Phvul.008G056100, Phvul.001G084300, Phvul.002G329200, Phvul.005G045600, Phvul.008G169100, Phvul.004G060200, Phvul.009G238700,
Phvul.008G291000, Phvul.004G076300, Phvul.005G026200, Phvul.008G203900, Phvul.002G079300, Phvul.006G217800, Phvul.010G033100, Phvul.002G268900, Phvul.009G153600, Phvul.007G199700, Phvul.007G048100, Phvul.007G233600, Phvul.003G020900, Phvul.001G117800, Phvul.003G121000, Phvul.001G056200, Phvul.011G066200, Phvul.008G040300, Phvul.002G292500, Phvul.010G165300, Phvul.008G286100, Phvul.006G215600, Phvul.005G024100, Phvul.004G121000, Phvul.002G149200,
Phvul.011G139600, Phvul.008G272200, Phvul.007G178900, Phvul.006G087000, Phvul.005G030700, Phvul.007G132000, Phvul.002G265800, Phvul.006G134800, Phvul.006G140500, Phvul.008G236400, Phvul.003G068900, Phvul.004G039800, Phvul.008G052100, Phvul.007G243100, Phvul.011G166700, Phvul.011G164400, Phvul.008G070900, Phvul.007G098800, Phvul.004G114700, Phvul.003G171000, Phvul.008G053400, Phvul.002G169700, Phvul.011G052200, Phvul.009G169300, Phvul.007G093500,
Phvul.003G104900, Phvul.009G184800, Phvul.002G005600, Phvul.008G126100, Phvul.008G139600, Phvul.001G198300, Phvul.003G092100, Phvul.002G106300, Phvul.011G104000, Phvul.008G234000, Phvul.011G186700, Phvul.009G139100, Phvul.002G105000, Phvul.011G175900, Phvul.002G048700, Phvul.004G006800, Phvul.004G034200, Phvul.002G210600, Phvul.011G052400, Phvul.011G006500, Phvul.003G250200, Phvul.004G105900, Phvul.001G013100, Phvul.002G022100, Phvul.009G075300,
Phvul.011G138000, Phvul.008G152700, Phvul.002G122100, Phvul.007G121000, Phvul.001G250500, Phvul.002G097800, Phvul.001G162300, Phvul.011G001900, Phvul.003G222500, Phvul.007G238900, Phvul.006G029800, Phvul.004G106200, Phvul.009G087700, Phvul.004G007300, Phvul.009G221300, Phvul.011G002100, Phvul.011G070900, Phvul.003G066700, Phvul.004G130000, Phvul.008G018300, Phvul.002G121600, Phvul.003G210400, Phvul.011G023800, Phvul.L011100, Phvul.003G240100,
Phvul.008G273800, Phvul.008G233900, Phvul.010G040100, Phvul.004G069100, Phvul.007G068200, Phvul.001G255600, Phvul.003G180100, Phvul.011G160000, Phvul.002G074100, Phvul.003G264000, Phvul.008G093600, Phvul.001G138100, Phvul.009G086100, Phvul.008G262500, Phvul.002G111600, Phvul.005G095100, Phvul.003G143900, Phvul.001G011800, Phvul.004G107600, Phvul.001G104100, Phvul.008G127800, Phvul.001G104500, Phvul.009G074600, Phvul.007G040300, Phvul.008G147600,
Phvul.011G119900, Phvul.007G002100, Phvul.004G001300, Phvul.002G297300, Phvul.009G234500, Phvul.006G054000, Phvul.001G186400, Phvul.002G205200, Phvul.001G131300, Phvul.001G243400, Phvul.006G073900, Phvul.006G091300, Phvul.003G135300, Phvul.008G019400, Phvul.003G017800, Phvul.003G109200, Phvul.002G120100, Phvul.007G187000, Phvul.003G279600, Phvul.003G167600, Phvul.008G129100, Phvul.008G218000, Phvul.009G206500, Phvul.008G247800, Phvul.005G036700,
Phvul.011G149300, Phvul.010G028100, Phvul.003G024400, Phvul.005G106600, Phvul.003G080300, Phvul.003G040600, Phvul.011G133900, Phvul.011G173100, Phvul.002G061200, Phvul.003G244100, Phvul.001G051500, Phvul.002G326900, Phvul.003G050700, Phvul.011G144100, Phvul.002G029300, Phvul.010G057100, Phvul.007G079200, Phvul.009G048300, Phvul.010G001600, Phvul.010G055800, Phvul.009G080500, Phvul.003G142700, Phvul.004G132100, Phvul.002G292600, Phvul.010G113300,
Phvul.009G075500, Phvul.008G092100, Phvul.006G139300, Phvul.009G073300, Phvul.002G157700, Phvul.011G179800, Phvul.007G108200, Phvul.003G176200, Phvul.005G184500, Phvul.006G102700, Phvul.001G239300, Phvul.010G110400, Phvul.001G006500, Phvul.006G211500, Phvul.005G117500, Phvul.011G116100, Phvul.008G036200, Phvul.008G144200, Phvul.003G297200, Phvul.003G230500, Phvul.003G016900, Phvul.008G259900, Phvul.005G074500, Phvul.007G122300, Phvul.003G064300,
Phvul.011G103200, Phvul.003G171800, Phvul.009G252000, Phvul.002G086800, Phvul.006G092700, Phvul.003G264200, Phvul.007G077900, Phvul.003G273500, Phvul.003G267200, Phvul.002G222200, Phvul.008G047000, Phvul.001G044200, Phvul.009G041400, Phvul.007G002800, Phvul.003G223200, Phvul.007G000900, Phvul.010G146000, Phvul.011G090900, Phvul.009G084300, Phvul.007G222400, Phvul.009G236600, Phvul.008G140900, Phvul.008G139700, Phvul.008G034500, Phvul.005G127100,
Phvul.011G177600, Phvul.008G216600, Phvul.005G061000, Phvul.003G182700, Phvul.009G038400, Phvul.007G106000, Phvul.009G216500, Phvul.003G229500, Phvul.004G156500, Phvul.007G189700, Phvul.006G021700, Phvul.001G187100, Phvul.002G235100, Phvul.007G053300, Phvul.004G136300, Phvul.005G171500, Phvul.002G126500, Phvul.006G023800, Phvul.004G176000, Phvul.007G191000, Phvul.002G065300, Phvul.004G056600, Phvul.007G197000, Phvul.004G079500, Phvul.002G031800,
Phvul.006G201800, Phvul.010G019300, Phvul.005G081700, Phvul.002G313300, Phvul.001G059600, Phvul.001G052200, Phvul.001G152600, Phvul.006G083400, Phvul.008G125600, Phvul.011G129700, Phvul.010G100100, Phvul.007G084500, Phvul.006G142200, Phvul.004G104200, Phvul.011G048900, Phvul.008G196900, Phvul.009G221400, Phvul.003G132400, Phvul.006G159200, Phvul.008G038400, Phvul.004G167100, Phvul.003G250800, Phvul.005G101100, Phvul.007G249700, Phvul.009G095800,
Phvul.005G128100, Phvul.005G147400, Phvul.001G234200, Phvul.007G146100, Phvul.007G127900, Phvul.007G035800, Phvul.005G100100, Phvul.001G269100, Phvul.001G046300, Phvul.002G254900, Phvul.007G100100, Phvul.007G224800, Phvul.003G050100, Phvul.001G008600, Phvul.001G064000, Phvul.002G263000, Phvul.008G125300, Phvul.005G175200, Phvul.010G103900, Phvul.005G182500, Phvul.007G073300, Phvul.004G082000, Phvul.010G055100, Phvul.008G101600, Phvul.002G163800,
Phvul.003G120400, Phvul.010G147900, Phvul.008G131100, Phvul.002G045100, Phvul.002G309600, Phvul.009G005600, Phvul.003G147600, Phvul.010G092600, Phvul.007G268400, Phvul.006G141800, Phvul.011G035700, Phvul.005G071800, Phvul.008G173100, Phvul.001G027300, Phvul.007G068100, Phvul.002G141400, Phvul.010G125900, Phvul.011G075800, Phvul.001G230000, Phvul.005G063800, Phvul.007G008100, Phvul.011G014900, Phvul.004G064200, Phvul.001G099700, Phvul.001G217000,
Phvul.011G038400, Phvul.010G125600, Phvul.010G033300, Phvul.009G122800, Phvul.011G039500, Phvul.002G166700, Phvul.009G153000, Phvul.011G206600, Phvul.010G165000, Phvul.009G008200, Phvul.006G058100, Phvul.008G225400, Phvul.009G153300, Phvul.003G068300, Phvul.003G168800, Phvul.001G080000, Phvul.001G267400, Phvul.001G267600, Phvul.002G310600, Phvul.007G097500, Phvul.009G065500, Phvul.009G075800, Phvul.002G158700, Phvul.002G060700, Phvul.003G064500,
Phvul.001G099300, Phvul.007G166500, Phvul.001G044000, Phvul.002G155800, Phvul.003G155900, Phvul.007G118400, Phvul.001G028900, Phvul.001G090800, Phvul.007G218000, Phvul.006G219500, Phvul.006G158800, Phvul.009G228300, Phvul.011G083800, Phvul.001G053700, Phvul.011G077900, Phvul.002G213600, Phvul.002G034100, Phvul.007G250200, Phvul.004G058800, Phvul.007G167300, Phvul.006G080600, Phvul.009G152600, Phvul.009G167300, Phvul.010G061300, Phvul.006G172200,
Phvul.011G091000, Phvul.011G008800, Phvul.002G085200, Phvul.003G295000, Phvul.005G002500, Phvul.001G106200, Phvul.005G073900, Phvul.001G227100, Phvul.008G155600, Phvul.009G161300, Phvul.001G150400, Phvul.007G168000, Phvul.011G128100, Phvul.003G246800, Phvul.009G262900, Phvul.008G207000, Phvul.002G021200, Phvul.002G011200, Phvul.007G155700, Phvul.009G002100, Phvul.009G176000, Phvul.006G012400, Phvul.001G058700, Phvul.011G164800, Phvul.002G299600,
Phvul.002G319700, Phvul.007G279400, Phvul.003G085800, Phvul.L001400, Phvul.003G010700, Phvul.009G143400, Phvul.003G195000, Phvul.001G035100, Phvul.001G097400, Phvul.002G224600, Phvul.003G127300, Phvul.007G110800, Phvul.007G164600, Phvul.007G063100, Phvul.002G310700, Phvul.006G152100, Phvul.007G233200, Phvul.002G282100, Phvul.002G042000, Phvul.002G198500, Phvul.001G034600, Phvul.007G023800, Phvul.006G167500, Phvul.005G080300, Phvul.008G031700,
Phvul.005G024400, Phvul.011G078300, Phvul.003G127900, Phvul.001G185400, Phvul.004G024400, Phvul.003G219400, Phvul.008G194300, Phvul.009G233800, Phvul.002G282900, Phvul.001G161400, Phvul.006G204800, Phvul.009G246700, Phvul.001G214500, Phvul.007G155100, Phvul.006G062400, Phvul.001G260300, Phvul.003G205200, Phvul.010G059000, Phvul.002G049300, Phvul.010G082700, Phvul.001G220000, Phvul.002G159200, Phvul.011G103400, Phvul.010G151100, Phvul.002G198900,
Phvul.009G210600, Phvul.003G042500, Phvul.009G068800, Phvul.007G102600, Phvul.006G117500, Phvul.002G105100, Phvul.008G081000, Phvul.003G101300, Phvul.009G061600, Phvul.006G131400, Phvul.006G149600, Phvul.006G199200, Phvul.003G252900, Phvul.004G011400, Phvul.003G182600, Phvul.002G067500, Phvul.006G033600, Phvul.002G184700, Phvul.009G145100, Phvul.007G195700, Phvul.003G266800, Phvul.005G110600, Phvul.010G111800, Phvul.011G069000, Phvul.002G179500,
Phvul.006G178400, Phvul.008G123500, Phvul.003G229100, Phvul.002G163100, Phvul.008G290600, Phvul.003G095900, Phvul.010G067200, Phvul.002G184300, Phvul.003G093800, Phvul.008G274100, Phvul.005G094900, Phvul.007G066900, Phvul.010G132900, Phvul.011G184600, Phvul.010G063600, Phvul.003G248500, Phvul.011G021200, Phvul.009G039600, Phvul.004G060400, Phvul.001G008900, Phvul.009G143800, Phvul.002G112800, Phvul.010G141300, Phvul.011G033900, Phvul.004G148200,
Phvul.004G142300, Phvul.002G302900, Phvul.010G083000, Phvul.003G000300, Phvul.008G180800, Phvul.003G149400, Phvul.003G289400, Phvul.006G220300, Phvul.006G148400, Phvul.009G132300, Phvul.007G123200, Phvul.010G036300, Phvul.001G127200, Phvul.009G117000, Phvul.009G137800, Phvul.001G033300, Phvul.009G044300, Phvul.007G256700, Phvul.005G136800, Phvul.007G148700, Phvul.007G235900, Phvul.002G275800, Phvul.001G025100, Phvul.010G021700, Phvul.008G105800,
Phvul.001G265000, Phvul.005G033700, Phvul.007G209600, Phvul.007G059400, Phvul.004G037300, Phvul.011G003000, Phvul.003G224500, Phvul.008G053700, Phvul.L005000, Phvul.006G027600, Phvul.009G177300, Phvul.011G188900, Phvul.001G212000, Phvul.002G197100, Phvul.007G141600, Phvul.008G173800, Phvul.002G145800, Phvul.011G016200, Phvul.003G111800, Phvul.003G161300, Phvul.003G043100, Phvul.002G111400, Phvul.009G194800, Phvul.007G183300, Phvul.011G052600,
Phvul.007G052900, Phvul.005G002700, Phvul.007G122700, Phvul.001G255300, Phvul.005G162700, Phvul.002G293200, Phvul.007G273700, Phvul.007G188200, Phvul.005G008300, Phvul.007G130100, Phvul.007G011200, Phvul.008G117600, Phvul.004G048900, Phvul.005G184200, Phvul.003G282300, Phvul.002G048100, Phvul.008G125900, Phvul.003G035200, Phvul.005G057700, Phvul.001G218900, Phvul.006G081900, Phvul.004G150300, Phvul.003G064400, Phvul.011G080300, Phvul.009G214100,
Phvul.011G002900, Phvul.007G277900, Phvul.006G043100, Phvul.009G113800, Phvul.007G012100, Phvul.006G031100, Phvul.001G222200, Phvul.007G225600, Phvul.011G054900, Phvul.003G260000, Phvul.004G164700, Phvul.005G159800, Phvul.010G007900, Phvul.007G039300, Phvul.004G147100, Phvul.001G131900, Phvul.004G008400, Phvul.007G139800, Phvul.010G033000, Phvul.007G215700, Phvul.006G138600, Phvul.004G061000, Phvul.011G093200, Phvul.011G054300, Phvul.007G259900,
Phvul.010G083400, Phvul.004G151300, Phvul.007G235000, Phvul.007G053200, Phvul.008G006800, Phvul.008G148800, Phvul.001G017900, Phvul.003G180900, Phvul.007G146300, Phvul.001G228500, Phvul.002G242300, Phvul.002G173900, Phvul.009G200400, Phvul.011G008400, Phvul.011G202600, Phvul.005G169600, Phvul.002G055700, Phvul.009G077600, Phvul.011G174500, Phvul.003G124100, Phvul.003G221000, Phvul.002G210100, Phvul.003G215000, Phvul.002G237400, Phvul.008G019100,
Phvul.010G137800, Phvul.003G131400, Phvul.010G156400, Phvul.010G009400, Phvul.008G115100, Phvul.003G238800, Phvul.010G094500, Phvul.002G078900, Phvul.003G221800, Phvul.004G126400, Phvul.005G065200, Phvul.006G170700, Phvul.007G059200, Phvul.005G144200, Phvul.002G291300, Phvul.006G124100, Phvul.006G211200, Phvul.009G068100, Phvul.008G185400, Phvul.007G050000, Phvul.009G197000, Phvul.009G101100, Phvul.002G317100, Phvul.009G033000, Phvul.010G099300,
Phvul.001G112100, Phvul.011G029400, Phvul.010G124600, Phvul.007G116700, Phvul.008G030300, Phvul.008G095100, Phvul.001G131400, Phvul.009G160400, Phvul.005G090200, Phvul.003G295100, Phvul.004G156000, Phvul.002G070900, Phvul.008G215400, Phvul.004G000100, Phvul.010G123700, Phvul.003G071600, Phvul.008G200100, Phvul.005G138900, Phvul.002G039200, Phvul.005G063100, Phvul.004G125900, Phvul.002G097700, Phvul.006G141000, Phvul.006G064900, Phvul.002G217700,
Phvul.001G128400, Phvul.005G054300, Phvul.001G212800, Phvul.005G092600, Phvul.011G029900, Phvul.009G196400, Phvul.003G071200, Phvul.002G038700, Phvul.006G146000, Phvul.004G169800, Phvul.L009200, Phvul.008G060300, Phvul.002G217400, Phvul.003G129700, Phvul.009G182200, Phvul.003G260400, Phvul.006G151600, Phvul.001G265600, Phvul.003G145000, Phvul.003G224300, Phvul.003G228800, Phvul.004G081000, Phvul.006G107300, Phvul.002G156100, Phvul.001G190000,
Phvul.002G225700, Phvul.009G185000, Phvul.011G014600, Phvul.007G216800, Phvul.003G161200, Phvul.004G148300, Phvul.004G158300, Phvul.001G081900, Phvul.003G002200, Phvul.010G139500, Phvul.001G247400, Phvul.001G200200, Phvul.006G208900, Phvul.003G120200, Phvul.003G239600, Phvul.003G191300, Phvul.008G213900, Phvul.009G226000, Phvul.011G115800, Phvul.006G046800, Phvul.007G278600, Phvul.009G109100, Phvul.002G164100, Phvul.011G060200, Phvul.007G257100,
Phvul.010G102700, Phvul.002G223500, Phvul.003G258900, Phvul.004G069400, Phvul.004G156200, Phvul.008G035000, Phvul.009G120300, Phvul.002G254200, Phvul.005G175000, Phvul.010G080300, Phvul.004G020700, Phvul.011G201300, Phvul.008G059800, Phvul.006G216000, Phvul.004G129500, Phvul.006G203400, Phvul.009G111200, Phvul.008G076500, Phvul.009G013200, Phvul.006G077900, Phvul.002G089500, Phvul.006G068900, Phvul.001G138800, Phvul.009G156500, Phvul.005G111700,
Phvul.008G266500, Phvul.001G153900, Phvul.010G091100, Phvul.011G011900, Phvul.001G220500, Phvul.011G154000, Phvul.003G017200, Phvul.010G129300, Phvul.001G003400, Phvul.005G062900, Phvul.003G031500, Phvul.003G064600, Phvul.009G203300, Phvul.009G157200, Phvul.008G152800, Phvul.008G054300, Phvul.001G230100, Phvul.009G148800, Phvul.003G076300, Phvul.007G084800, Phvul.007G213500, Phvul.010G128000, Phvul.007G163600, Phvul.004G129600, Phvul.007G007800,
Phvul.003G052500, Phvul.011G009000, Phvul.001G054900, Phvul.010G089800, Phvul.006G031800, Phvul.003G259500, Phvul.009G014800, Phvul.L005800, Phvul.008G282600, Phvul.006G202400, Phvul.002G333600, Phvul.002G109800, Phvul.002G106400, Phvul.009G221500, Phvul.009G238000, Phvul.005G023900, Phvul.004G149200, Phvul.001G214300, Phvul.010G123100, Phvul.009G213600, Phvul.005G082800, Phvul.001G143400, Phvul.002G167900, Phvul.007G218400, Phvul.002G289600,
Phvul.002G088600, Phvul.001G095300, Phvul.009G234900, Phvul.007G015100, Phvul.005G032900, Phvul.006G024900, Phvul.009G103100, Phvul.004G095900, Phvul.001G248700, Phvul.003G207500, Phvul.006G202700, Phvul.009G084200, Phvul.002G236100, Phvul.010G011500, Phvul.003G153600, Phvul.005G071300, Phvul.005G068500, Phvul.005G123000, Phvul.009G182500, Phvul.005G160400, Phvul.001G032000, Phvul.009G185600, Phvul.001G168000, Phvul.007G229000, Phvul.007G206000,
Phvul.002G220700, Phvul.006G028700, Phvul.011G043100, Phvul.007G070800, Phvul.003G139500, Phvul.009G144600, Phvul.011G092900, Phvul.005G086000, Phvul.001G125200, Phvul.002G306600, Phvul.008G067800, Phvul.005G025800, Phvul.010G028300, Phvul.005G152900, Phvul.007G164300, Phvul.008G201700, Phvul.003G164200, Phvul.004G046700, Phvul.010G099800, Phvul.009G102700, Phvul.005G126800, Phvul.007G061200, Phvul.007G012200, Phvul.002G052500, Phvul.004G085800,
Phvul.009G128700, Phvul.006G135100, Phvul.002G193300, Phvul.005G097200, Phvul.008G034400, Phvul.001G073800, Phvul.003G175200, Phvul.003G005400, Phvul.003G289500, Phvul.011G189800, Phvul.010G097000, Phvul.010G160900, Phvul.010G132000, Phvul.003G272500, Phvul.010G087100, Phvul.011G141000, Phvul.003G279100, Phvul.009G007400, Phvul.006G186200, Phvul.011G175400, Phvul.007G131500, Phvul.001G087600, Phvul.003G237000, Phvul.007G000800, Phvul.006G168400,
Phvul.002G210400, Phvul.003G109900, Phvul.006G093700, Phvul.007G175000, Phvul.011G075000, Phvul.011G054100, Phvul.007G240100, Phvul.007G230900, Phvul.007G004100, Phvul.003G059400, Phvul.003G065700, Phvul.008G256800, Phvul.001G033000, Phvul.003G211800, Phvul.010G125500, Phvul.002G290300, Phvul.007G098900, Phvul.001G093100, Phvul.009G171200, Phvul.001G166900, Phvul.008G165500, Phvul.006G183300, Phvul.001G230300, Phvul.009G105600, Phvul.008G149900,
Phvul.011G171000, Phvul.011G087800, Phvul.005G117600, Phvul.009G132700, Phvul.011G059300, Phvul.002G159700, Phvul.011G045900, Phvul.002G233900, Phvul.001G097600, Phvul.003G008700, Phvul.002G093900, Phvul.001G055100, Phvul.002G259800, Phvul.003G121400, Phvul.003G286700, Phvul.003G252800, Phvul.003G204000, Phvul.001G246200, Phvul.004G094100, Phvul.004G080200, Phvul.001G036100, Phvul.005G120600, Phvul.008G181600, Phvul.011G016300, Phvul.006G171100,
Phvul.011G032000, Phvul.003G134800, Phvul.006G212600, Phvul.002G129100, Phvul.004G030000, Phvul.009G121200, Phvul.011G206300, Phvul.006G128400, Phvul.008G245400, Phvul.011G119500, Phvul.003G097400, Phvul.011G024600, Phvul.009G074400, Phvul.005G080000, Phvul.011G068500, Phvul.008G176100, Phvul.003G236400, Phvul.003G070600, Phvul.009G036200, Phvul.008G245200, Phvul.007G058600, Phvul.004G055400, Phvul.007G174800, Phvul.003G066500, Phvul.010G065300,
Phvul.001G043500, Phvul.002G245400, Phvul.006G150700, Phvul.011G055800, Phvul.003G215600, Phvul.003G199900, Phvul.005G053300, Phvul.010G164200, Phvul.006G098500, Phvul.006G011000, Phvul.006G097800, Phvul.009G137100, Phvul.003G054500, Phvul.009G140600, Phvul.007G198300, Phvul.006G139600, Phvul.001G040200, Phvul.004G049700, Phvul.006G171400, Phvul.003G282600, Phvul.006G008700, Phvul.007G207200, Phvul.010G136600, Phvul.010G087200, Phvul.007G043500,
Phvul.007G003700, Phvul.001G207800, Phvul.002G158300, Phvul.009G101000, Phvul.002G284800, Phvul.001G166200, Phvul.002G237200, Phvul.003G214900, Phvul.011G129300, Phvul.002G151600, Phvul.011G095500, Phvul.006G037100, Phvul.005G035500, Phvul.002G299500, Phvul.006G041200, Phvul.002G263600, Phvul.005G068300, Phvul.009G137000, Phvul.001G101000, Phvul.010G117900, Phvul.008G158600, Phvul.007G204900, Phvul.008G053000, Phvul.007G105900, Phvul.008G202200,
Phvul.001G083500, Phvul.003G229400, Phvul.007G026400, Phvul.001G140000, Phvul.004G128200, Phvul.006G203300, Phvul.001G080900, Phvul.010G155200, Phvul.006G040800, Phvul.006G083600, Phvul.006G188400, Phvul.010G042700, Phvul.008G076900, Phvul.001G172100, Phvul.006G159000, Phvul.008G001100, Phvul.011G147400, Phvul.002G032800, Phvul.010G009000, Phvul.011G002200, Phvul.005G023300, Phvul.002G168300, Phvul.008G281600, Phvul.003G200100, Phvul.007G007300,
Phvul.009G025200, Phvul.001G265800, Phvul.001G130100, Phvul.010G131300, Phvul.003G001900, Phvul.007G129800, Phvul.003G128500, Phvul.010G145300, Phvul.006G185600, Phvul.010G144600, Phvul.002G166200, Phvul.009G247200, Phvul.001G026100, Phvul.007G245900, Phvul.002G072300, Phvul.008G080200, Phvul.007G154200, Phvul.002G225500, Phvul.002G011300, Phvul.009G118400, Phvul.005G107800, Phvul.007G247300, Phvul.008G258400, Phvul.001G137700, Phvul.004G017800,
Phvul.010G097700, Phvul.003G157900, Phvul.008G176200, Phvul.008G187900, Phvul.007G008000, Phvul.007G262500, Phvul.L010900, Phvul.001G176700, Phvul.007G071400, Phvul.002G332200, Phvul.007G032400, Phvul.006G118400, Phvul.002G275600, Phvul.007G078200, Phvul.009G173100, Phvul.008G008100, Phvul.007G037300, Phvul.009G011800, Phvul.008G008000, Phvul.001G158100, Phvul.006G198500, Phvul.002G048000, Phvul.002G291500, Phvul.007G072900, Phvul.001G203900,
Phvul.003G123800, Phvul.002G173600, Phvul.001G072800, Phvul.010G033500, Phvul.002G216500, Phvul.009G126100, Phvul.010G163300, Phvul.010G062400, Phvul.011G213200, Phvul.009G023100, Phvul.001G128000, Phvul.003G234200, Phvul.002G079800, Phvul.001G153200, Phvul.010G128200, Phvul.008G220300, Phvul.007G091100, Phvul.003G017500, Phvul.007G162800, Phvul.005G168700, Phvul.010G131600, Phvul.002G313400, Phvul.002G196800, Phvul.011G000700, Phvul.008G199900,
Phvul.005G038500, Phvul.011G042500, Phvul.007G146500, Phvul.003G165200, Phvul.004G098500, Phvul.003G110400, Phvul.002G250300, Phvul.002G179600, Phvul.008G269700, Phvul.001G081100, Phvul.006G129600, Phvul.004G066200, Phvul.009G190800, Phvul.002G013900, Phvul.004G117800, Phvul.010G041900, Phvul.003G089000, Phvul.001G222600, Phvul.002G033200, Phvul.002G013400, Phvul.009G080300, Phvul.011G166400, Phvul.004G096400, Phvul.001G133700, Phvul.001G095500,
Phvul.007G153300, Phvul.001G060200, Phvul.005G151500, Phvul.005G152400, Phvul.007G118900, Phvul.006G029400, Phvul.002G248000, Phvul.009G164300, Phvul.001G240900, Phvul.010G030900, Phvul.011G158800, Phvul.003G093600, Phvul.002G210200, Phvul.002G039000, Phvul.011G061200, Phvul.005G170100, Phvul.001G268300, Phvul.007G119700, Phvul.009G156700, Phvul.008G240100, Phvul.006G003400, Phvul.008G042000, Phvul.001G012100, Phvul.004G011700, Phvul.001G154500,
Phvul.005G154400, Phvul.008G062100, Phvul.009G152700, Phvul.008G034700, Phvul.003G203800, Phvul.009G226900, Phvul.003G050200, Phvul.006G157600, Phvul.011G047500, Phvul.004G105700, Phvul.003G101900, Phvul.004G045800, Phvul.010G113500, Phvul.007G165000, Phvul.002G188900, Phvul.011G088600, Phvul.001G244000, Phvul.001G055500, Phvul.011G047700, Phvul.004G094500, Phvul.005G031300, Phvul.002G228400, Phvul.008G032900, Phvul.002G101000, Phvul.002G226800,
Phvul.007G019800, Phvul.010G009900, Phvul.003G003200, Phvul.003G188000, Phvul.010G122600, Phvul.006G142500, Phvul.009G212900, Phvul.009G020000, Phvul.003G127100, Phvul.002G116700, Phvul.011G123200, Phvul.007G036000, Phvul.001G087300, Phvul.006G207400, Phvul.003G198000, Phvul.011G035400, Phvul.007G005800, Phvul.009G145000, Phvul.008G274400, Phvul.001G106100, Phvul.009G232000, Phvul.006G218300, Phvul.004G077000, Phvul.003G244800, Phvul.006G082700,
Phvul.011G009600, Phvul.005G075400, Phvul.007G146900, Phvul.002G129700, Phvul.011G055100, Phvul.004G081300, Phvul.010G071200, Phvul.002G144800, Phvul.008G028900, Phvul.002G229600, Phvul.008G179400, Phvul.008G284900, Phvul.001G123600, Phvul.009G194400, Phvul.007G011500, Phvul.002G258000, Phvul.007G213600, Phvul.003G190300, Phvul.008G157600, Phvul.008G055400, Phvul.001G180900, Phvul.007G152100, Phvul.001G234600, Phvul.004G086000, Phvul.003G040500,
Phvul.004G026600, Phvul.009G262000, Phvul.003G281800, Phvul.005G079300, Phvul.007G104800, Phvul.002G320700, Phvul.011G188500, Phvul.005G143100, Phvul.011G025500, Phvul.001G034200, Phvul.003G251200, Phvul.010G022000, Phvul.006G107900, Phvul.003G180800, Phvul.006G202200, Phvul.011G194700, Phvul.006G047000, Phvul.007G157800, Phvul.005G170900, Phvul.006G175000, Phvul.005G158300, Phvul.007G210900, Phvul.008G259300, Phvul.011G091700, Phvul.004G058700,
Phvul.007G026900, Phvul.009G232500, Phvul.006G133200, Phvul.008G089800, Phvul.006G176500, Phvul.004G177900, Phvul.006G162700, Phvul.006G056100, Phvul.010G012000, Phvul.009G086200, Phvul.004G112000, Phvul.005G084800, Phvul.002G324800, Phvul.001G068600, Phvul.007G173000, Phvul.010G065700, Phvul.005G003600, Phvul.005G034000, Phvul.003G097100, Phvul.002G004000, Phvul.006G127400, Phvul.007G272400, Phvul.005G125100, Phvul.005G167000, Phvul.003G025600
